Clusters of the STRING functional association network
Organism: Aspergillus sclerotialis
Each line gives the genes, then the name.

PHISCL_10575 (Transporter); PHISCL_10295 (Hsp20/alpha crystallin family); PHISCL_08623 (Uncharacterized protein); PHISCL_10319 (Uncharacterized protein); PHISCL_10742 (Uncharacterized protein); PHISCL_10702 (Glycosyl hydrolases family 31); PHISCL_03734 (Pyridine nucleotide-disulfide oxidoreductase); PHISCL_09784 (Amine oxidase); PHISCL_02321 (TIM barrel metal-dependent hydrolase); PHISCL_02138 (Monooxygenase); PHISCL_03179 (Uncharacterized protein); PHISCL_06438 (Monooxygenase); PHISCL_01223 (MBOAT_2 domain-containing protein); PHISCL_00170 (Amine oxidase); PHISCL_00011 (Thi4 family); PHISCL_00055 (MFS alpha-glucoside transporter); PHISCL_00018 (Amine oxidase); PHISCL_01791 (Flavin-binding monooxygenase-like protein) -> Mixed, incl. Copper amine oxidase, N2 domain, and Flavin monooxygenase-like
PHISCL_10295 (Hsp20/alpha crystallin family); PHISCL_08623 (Uncharacterized protein); PHISCL_10319 (Uncharacterized protein); PHISCL_10742 (Uncharacterized protein); PHISCL_10702 (Glycosyl hydrolases family 31); PHISCL_02321 (TIM barrel metal-dependent hydrolase); PHISCL_02138 (Monooxygenase); PHISCL_03179 (Uncharacterized protein); PHISCL_06438 (Monooxygenase); PHISCL_00011 (Thi4 family); PHISCL_00018 (Amine oxidase); PHISCL_01791 (Flavin-binding monooxygenase-like protein) -> Mixed, incl. Telomerase holoenzyme complex, and Flavin-binding monooxygenase-like
PHISCL_10295 (Hsp20/alpha crystallin family); PHISCL_10319 (Uncharacterized protein); PHISCL_10742 (Uncharacterized protein); PHISCL_10702 (Glycosyl hydrolases family 31); PHISCL_01791 (Flavin-binding monooxygenase-like protein) -> Mixed, incl. Hsp20/alpha crystallin family, and Telomerase holoenzyme complex
PHISCL_07301 (Sugar and other transporter); PHISCL_05977 (Phosphotransferase enzyme family); PHISCL_10752 (Amine oxidase); PHISCL_06087 (Sugar transporter); PHISCL_02063 (Sugar transporter) -> Copper amine oxidase, N3-terminal, and Sugar transport
PHISCL_08947 (L-ascorbate oxidase); PHISCL_06627 (MFS domain-containing protein); PHISCL_04162 (3-beta hydroxysteroid dehydrogenase/isomerase family); PHISCL_05358 (MFS domain-containing protein); PHISCL_01886 (MFS domain-containing protein) -> Mixed, incl. Ammonium transmembrane transport, and Toxin transport
PHISCL_10481 (Uncharacterized protein); PHISCL_07015 (Cortical patch protein); PHISCL_07393 (RRM domain-containing protein); PHISCL_04345 (Galactose-proton symport); PHISCL_00468 (MFS sugar transporter) -> Mixed, incl. Plasma membrane raft, and Sugar transport
PHISCL_09192 (C6 transcription factor AmyR); PHISCL_08692 (Uncharacterized protein); PHISCL_06717 (Uncharacterized protein); PHISCL_05848 (Peptidase A4 family); PHISCL_04760 (Major Facilitator Superfamily); PHISCL_04761 (Major Facilitator Superfamily); PHISCL_04490 (Uncharacterized protein); PHISCL_03226 (KR domain protein); PHISCL_08412 (Dimeric dihydrodiol dehydrogenase); PHISCL_01476 (Major Facilitator Superfamily); PHISCL_01408 (Transporter); PHISCL_00735 (MFS multidrug transporter); PHISCL_04491 (GFO_IDH_MocA domain-containing protein); PHISCL_01994 (Resistance protein); PHISCL_00496 (Epoxide hydrolase); PHISCL_01475 (Major Facilitator Superfamily); PHISCL_01274 (Major Facilitator Superfamily); PHISCL_04947 (MFS domain-containing protein); PHISCL_02876 (1,3-beta-glucanosyltransferase) -> Mixed, incl. Cis-stilbene-oxide hydrolase activity, and Toxin transport
PHISCL_09192 (C6 transcription factor AmyR); PHISCL_08692 (Uncharacterized protein); PHISCL_05848 (Peptidase A4 family); PHISCL_04490 (Uncharacterized protein); PHISCL_03226 (KR domain protein); PHISCL_08412 (Dimeric dihydrodiol dehydrogenase); PHISCL_01408 (Transporter); PHISCL_00735 (MFS multidrug transporter); PHISCL_04491 (GFO_IDH_MocA domain-containing protein); PHISCL_01994 (Resistance protein); PHISCL_00496 (Epoxide hydrolase); PHISCL_01274 (Major Facilitator Superfamily); PHISCL_02876 (1,3-beta-glucanosyltransferase) -> Mixed, incl. Cis-stilbene-oxide hydrolase activity, and Gfo/Idh/MocA-like oxidoreductase, N-terminal
PHISCL_09192 (C6 transcription factor AmyR); PHISCL_05848 (Peptidase A4 family); PHISCL_04490 (Uncharacterized protein); PHISCL_08412 (Dimeric dihydrodiol dehydrogenase); PHISCL_04491 (GFO_IDH_MocA domain-containing protein) -> Cis-stilbene-oxide hydrolase activity, and Gfo/Idh/MocA-like oxidoreductase, N-terminal
PHISCL_06717 (Uncharacterized protein); PHISCL_04760 (Major Facilitator Superfamily); PHISCL_04761 (Major Facilitator Superfamily); PHISCL_01476 (Major Facilitator Superfamily); PHISCL_01475 (Major Facilitator Superfamily); PHISCL_04947 (MFS domain-containing protein) -> Mixed, incl. Toxin transport, and Major facilitator transporter Str1/Tri12-like
PHISCL_10251 (Uncharacterized protein); PHISCL_07820 (Uncharacterized protein); PHISCL_05826 (Uncharacterized protein); PHISCL_04797 (Integral membrane protein); PHISCL_04338 (MBOAT_2 domain-containing protein) -> Mixed, incl. Wax synthase domain, and Protein of unknown function DUF3433
PHISCL_09166 (MFS toxin efflux pump); PHISCL_07939 (Major Facilitator Superfamily); PHISCL_07595 (Multidrug resistance protein fnx1); PHISCL_06576 (Puromycin resistance protein pur8); PHISCL_08125 (MFS multidrug transporter); PHISCL_06006 (MFS multidrug transporter); PHISCL_05057 (Major Facilitator Superfamily); PHISCL_04728 (MFS domain-containing protein); PHISCL_05058 (Major Facilitator Superfamily); PHISCL_03973 (MFS toxin efflux pump); PHISCL_03219 (Resistance protein); PHISCL_06600 (Resistance protein); PHISCL_02442 (MFS domain-containing protein); PHISCL_08268 (Transporter); PHISCL_02284 (MFS toxin efflux pump); PHISCL_06005 (MFS multidrug transporter); PHISCL_00430 (Efflux pump); PHISCL_01505 (Transporter); PHISCL_00600 (Resistance protein) -> Sphingolipid de novo biosynthesis, and Fungal trichothecene efflux pump (TRI12)
PHISCL_07939 (Major Facilitator Superfamily); PHISCL_07595 (Multidrug resistance protein fnx1); PHISCL_06576 (Puromycin resistance protein pur8); PHISCL_08125 (MFS multidrug transporter); PHISCL_04728 (MFS domain-containing protein); PHISCL_03973 (MFS toxin efflux pump); PHISCL_03219 (Resistance protein); PHISCL_06600 (Resistance protein); PHISCL_02442 (MFS domain-containing protein); PHISCL_08268 (Transporter); PHISCL_02284 (MFS toxin efflux pump); PHISCL_00430 (Efflux pump) -> Fungal trichothecene efflux pump (TRI12), and Sphingolipid de novo biosynthesis
PHISCL_07595 (Multidrug resistance protein fnx1); PHISCL_06576 (Puromycin resistance protein pur8); PHISCL_08125 (MFS multidrug transporter); PHISCL_03973 (MFS toxin efflux pump); PHISCL_02284 (MFS toxin efflux pump) -> Sphingolipid de novo biosynthesis
PHISCL_09166 (MFS toxin efflux pump); PHISCL_06006 (MFS multidrug transporter); PHISCL_05057 (Major Facilitator Superfamily); PHISCL_05058 (Major Facilitator Superfamily); PHISCL_06005 (MFS multidrug transporter) -> Sphingolipid de novo biosynthesis, and Sugar (and other) transporter
PHISCL_09580 (Uncharacterized protein); PHISCL_07027 (Uncharacterized protein); PHISCL_02528 (Fungal specific transcription factor); PHISCL_02548 (Uncharacterized protein); PHISCL_06820 (LEA domain protein); PHISCL_01409 (Transcription factor) -> Mixed, incl. Fungal specific transcription factor domain , and Sphingolipid de novo biosynthesis
PHISCL_10656 (Transcription factor); PHISCL_07839 (Fungal specific transcription factor); PHISCL_07461 (Uncharacterized protein); PHISCL_01774 (C6 transcription factor); PHISCL_05435 (Transcription factor) -> Mixed, incl. Inflammasomes, and Filamentous growth of a population of unicellular organisms
PHISCL_09838 (MFS toxin efflux pump); PHISCL_09295 (Transporter); PHISCL_08889 (Major Facilitator Superfamily); PHISCL_01896 (MFS multidrug transporter); PHISCL_00953 (Uncharacterized protein) -> Siderophore transport, and Sphingolipid de novo biosynthesis
PHISCL_09536 (DnaJ domain protein); PHISCL_07899 (Uncharacterized protein); PHISCL_07409 (LisH domain-containing protein); PHISCL_07009 (Uncharacterized protein); PHISCL_08179 (DnaJ domain protein); PHISCL_04210 (Regulatory factor Sgt1); PHISCL_02879 (Uncharacterized protein); PHISCL_07883 (Uncharacterized protein); PHISCL_01565 (F-box domain protein); PHISCL_00817 (Uncharacterized protein); PHISCL_00254 (R3H-assoc domain-containing protein); PHISCL_02078 (AAR2 family); PHISCL_00287 (Uncharacterized protein) -> Mixed, incl. Spliceosomal complex disassembly, and R3H-associated N-terminal domain
PHISCL_09536 (DnaJ domain protein); PHISCL_07899 (Uncharacterized protein); PHISCL_07409 (LisH domain-containing protein); PHISCL_07009 (Uncharacterized protein); PHISCL_08179 (DnaJ domain protein); PHISCL_04210 (Regulatory factor Sgt1); PHISCL_02879 (Uncharacterized protein); PHISCL_02078 (AAR2 family) -> Mixed, incl. Spliceosomal complex disassembly, and snRNP binding
PHISCL_07883 (Uncharacterized protein); PHISCL_01565 (F-box domain protein); PHISCL_00817 (Uncharacterized protein); PHISCL_00254 (R3H-assoc domain-containing protein); PHISCL_00287 (Uncharacterized protein) -> Mixed, incl. R3H-associated N-terminal domain, and Cutin, suberine and wax biosynthesis
PHISCL_10685 (SNARE-dependent exocytosis protein); PHISCL_10665 (GARP complex component); PHISCL_10880 (F-box protein); PHISCL_10303 (Uncharacterized protein); PHISCL_10796 (F-box protein); PHISCL_10225 (SNARE complex subunit); PHISCL_08013 (GTP-binding protein); PHISCL_09390 (SNARE complex subunit); PHISCL_07312 (Sec1 family); PHISCL_07842 (SNARE domain-containing protein); PHISCL_09029 (Exocyst complex component); PHISCL_07144 (SNARE domain protein); PHISCL_06939 (Exo84_C domain-containing protein); PHISCL_08493 (COG2 domain-containing protein); PHISCL_06483 (DUF1713 domain-containing protein); PHISCL_06948 (Exosome complex exonuclease Rrp6); PHISCL_06124 (Exocyst complex component Sec6); PHISCL_05958 (SNARE-dependent exocytosis protein); PHISCL_06446 (SNARE complex subunit Vam7); PHISCL_05708 (Uncharacterized protein); PHISCL_05950 (Uncharacterized protein); PHISCL_04938 (ADP-ribosylation factor family protein); PHISCL_04659 (Uncharacterized protein); PHISCL_04587 (t-SNARE coiled-coil homology domain-containing protein); PHISCL_04637 (F-box protein); PHISCL_09869 (Vps52 Sac2 family protein); PHISCL_04461 (Sec2p domain-containing protein); PHISCL_07544 (Integral membrane protein); PHISCL_04029 (GTP-binding protein); PHISCL_03328 (GARP complex component); PHISCL_06200 (t-SNARE coiled-coil homology domain-containing protein); PHISCL_07557 (SNARE domain protein); PHISCL_02092 (GARP complex subunit Vps53); PHISCL_05601 (Dor1-like family); PHISCL_01721 (Cog4 domain-containing protein); PHISCL_01329 (Vesicle-associated membrane protein 4); PHISCL_01153 (Exocyst complex component); PHISCL_05414 (Exocyst complex protein EXO70); PHISCL_05245 (Exocyst complex component SEC5); PHISCL_03273 (Vesicle-associated membrane protein); PHISCL_02146 (Uncharacterized protein); PHISCL_03390 (RIC1 domain-containing protein); PHISCL_02178 (SNARE complex subunit Tlg2); PHISCL_00415 (Conserved oligomeric Golgi complex subunit 6); PHISCL_01114 (Exocyst complex component SEC15); PHISCL_01154 (Exocyst complex component); PHISCL_00416 (Conserved oligomeric Golgi complex subunit 6) -> Retrograde transport at the Trans-Golgi-Network, and Exocyst
PHISCL_10665 (GARP complex component); PHISCL_10303 (Uncharacterized protein); PHISCL_09390 (SNARE complex subunit); PHISCL_07842 (SNARE domain-containing protein); PHISCL_08493 (COG2 domain-containing protein); PHISCL_06483 (DUF1713 domain-containing protein); PHISCL_05708 (Uncharacterized protein); PHISCL_05950 (Uncharacterized protein); PHISCL_04938 (ADP-ribosylation factor family protein); PHISCL_04659 (Uncharacterized protein); PHISCL_04587 (t-SNARE coiled-coil homology domain-containing protein); PHISCL_09869 (Vps52 Sac2 family protein); PHISCL_03328 (GARP complex component); PHISCL_02092 (GARP complex subunit Vps53); PHISCL_05601 (Dor1-like family); PHISCL_01721 (Cog4 domain-containing protein); PHISCL_03390 (RIC1 domain-containing protein); PHISCL_02178 (SNARE complex subunit Tlg2); PHISCL_00415 (Conserved oligomeric Golgi complex subunit 6); PHISCL_00416 (Conserved oligomeric Golgi complex subunit 6) -> Retrograde transport at the Trans-Golgi-Network
PHISCL_10303 (Uncharacterized protein); PHISCL_09390 (SNARE complex subunit); PHISCL_07842 (SNARE domain-containing protein); PHISCL_08493 (COG2 domain-containing protein); PHISCL_05950 (Uncharacterized protein); PHISCL_04659 (Uncharacterized protein); PHISCL_04587 (t-SNARE coiled-coil homology domain-containing protein); PHISCL_09869 (Vps52 Sac2 family protein); PHISCL_03328 (GARP complex component); PHISCL_02092 (GARP complex subunit Vps53); PHISCL_05601 (Dor1-like family); PHISCL_01721 (Cog4 domain-containing protein); PHISCL_02178 (SNARE complex subunit Tlg2); PHISCL_00415 (Conserved oligomeric Golgi complex subunit 6); PHISCL_00416 (Conserved oligomeric Golgi complex subunit 6) -> Retrograde transport at the Trans-Golgi-Network
PHISCL_10303 (Uncharacterized protein); PHISCL_09390 (SNARE complex subunit); PHISCL_07842 (SNARE domain-containing protein); PHISCL_04587 (t-SNARE coiled-coil homology domain-containing protein); PHISCL_09869 (Vps52 Sac2 family protein); PHISCL_03328 (GARP complex component); PHISCL_02092 (GARP complex subunit Vps53); PHISCL_02178 (SNARE complex subunit Tlg2) -> GARP complex, and SNARE
PHISCL_08493 (COG2 domain-containing protein); PHISCL_05950 (Uncharacterized protein); PHISCL_04659 (Uncharacterized protein); PHISCL_05601 (Dor1-like family); PHISCL_01721 (Cog4 domain-containing protein) -> Golgi transport complex
PHISCL_10685 (SNARE-dependent exocytosis protein); PHISCL_10880 (F-box protein); PHISCL_10796 (F-box protein); PHISCL_08013 (GTP-binding protein); PHISCL_07312 (Sec1 family); PHISCL_09029 (Exocyst complex component); PHISCL_07144 (SNARE domain protein); PHISCL_06939 (Exo84_C domain-containing protein); PHISCL_06124 (Exocyst complex component Sec6); PHISCL_05958 (SNARE-dependent exocytosis protein); PHISCL_04637 (F-box protein); PHISCL_04461 (Sec2p domain-containing protein); PHISCL_04029 (GTP-binding protein); PHISCL_06200 (t-SNARE coiled-coil homology domain-containing protein); PHISCL_07557 (SNARE domain protein); PHISCL_01329 (Vesicle-associated membrane protein 4); PHISCL_01153 (Exocyst complex component); PHISCL_05414 (Exocyst complex protein EXO70); PHISCL_05245 (Exocyst complex component SEC5); PHISCL_03273 (Vesicle-associated membrane protein); PHISCL_02146 (Uncharacterized protein); PHISCL_01114 (Exocyst complex component SEC15); PHISCL_01154 (Exocyst complex component) -> Exocyst, and Syntaxin binding
PHISCL_08013 (GTP-binding protein); PHISCL_09029 (Exocyst complex component); PHISCL_06939 (Exo84_C domain-containing protein); PHISCL_06124 (Exocyst complex component Sec6); PHISCL_04461 (Sec2p domain-containing protein); PHISCL_04029 (GTP-binding protein); PHISCL_01153 (Exocyst complex component); PHISCL_05414 (Exocyst complex protein EXO70); PHISCL_05245 (Exocyst complex component SEC5); PHISCL_01114 (Exocyst complex component SEC15); PHISCL_01154 (Exocyst complex component) -> Exocyst, and Rab subfamily of small GTPases
PHISCL_09029 (Exocyst complex component); PHISCL_06939 (Exo84_C domain-containing protein); PHISCL_06124 (Exocyst complex component Sec6); PHISCL_05414 (Exocyst complex protein EXO70); PHISCL_05245 (Exocyst complex component SEC5); PHISCL_01114 (Exocyst complex component SEC15) -> Exocyst
PHISCL_07312 (Sec1 family); PHISCL_07144 (SNARE domain protein); PHISCL_06200 (t-SNARE coiled-coil homology domain-containing protein); PHISCL_07557 (SNARE domain protein); PHISCL_01329 (Vesicle-associated membrane protein 4); PHISCL_03273 (Vesicle-associated membrane protein) -> Syntaxin, N-terminal domain, and Synaptobrevin
PHISCL_10423 (Gtp-binding protein); PHISCL_09936 (GTP-binding protein); PHISCL_09904 (Pep3_Vps18 domain-containing protein); PHISCL_08789 (Probable vacuolar protein sorting-associated protein 16 homolog); PHISCL_07597 (GTP-Binding protein); PHISCL_08128 (Uncharacterized protein); PHISCL_07943 (Vacuolar assembly protein); PHISCL_06882 (Uncharacterized protein); PHISCL_06111 (GTPase-activating protein); PHISCL_06609 (Rab GDP dissociation inhibitor); PHISCL_06112 (Uncharacterized protein); PHISCL_09379 (Uncharacterized protein); PHISCL_05447 (Vps8 domain-containing protein); PHISCL_05651 (GTP-binding protein); PHISCL_05871 (Uncharacterized protein); PHISCL_06199 (SWIRM domain protein); PHISCL_04960 (Gtp-binding protein); PHISCL_04841 (Gtp-binding protein); PHISCL_04024 (Uncharacterized protein); PHISCL_03965 (Uncharacterized protein); PHISCL_03964 (Uncharacterized protein); PHISCL_03798 (VPS9 domain protein); PHISCL_03682 (E3 ubiquitin-protein ligase PEP5); PHISCL_08211 (CNH domain-containing protein); PHISCL_06798 (Ras family GTPase Rab4b); PHISCL_01569 (GTPase-activating protein GYP7); PHISCL_01335 (Uncharacterized protein); PHISCL_07227 (TBC domain protein); PHISCL_00929 (Gtpase activating protein); PHISCL_04733 (Vacuolar protein sorting-associated protein); PHISCL_06205 (Vacuolar segregation protein); PHISCL_00330 (Uncharacterized protein); PHISCL_03713 (Uncharacterized protein); PHISCL_00464 (Vacuolar morphogenesis protein AvaB); PHISCL_01599 (GTP-binding protein Ypt1); PHISCL_03138 (Uncharacterized protein); PHISCL_00331 (Geranylgeranyl transferase type-2 subunit beta) -> Mixed, incl. RAB geranylgeranylation, and HOPS complex
PHISCL_10423 (Gtp-binding protein); PHISCL_09936 (GTP-binding protein); PHISCL_07597 (GTP-Binding protein); PHISCL_08128 (Uncharacterized protein); PHISCL_06111 (GTPase-activating protein); PHISCL_06609 (Rab GDP dissociation inhibitor); PHISCL_06112 (Uncharacterized protein); PHISCL_09379 (Uncharacterized protein); PHISCL_05651 (GTP-binding protein); PHISCL_05871 (Uncharacterized protein); PHISCL_04024 (Uncharacterized protein); PHISCL_03798 (VPS9 domain protein); PHISCL_06798 (Ras family GTPase Rab4b); PHISCL_01569 (GTPase-activating protein GYP7); PHISCL_07227 (TBC domain protein); PHISCL_00929 (Gtpase activating protein); PHISCL_00330 (Uncharacterized protein); PHISCL_01599 (GTP-binding protein Ypt1); PHISCL_00331 (Geranylgeranyl transferase type-2 subunit beta) -> RAB geranylgeranylation, and Domain in Tre-2, BUB2p, and Cdc16p. Probable Rab-GAPs.
PHISCL_10423 (Gtp-binding protein); PHISCL_06609 (Rab GDP dissociation inhibitor); PHISCL_06112 (Uncharacterized protein); PHISCL_09379 (Uncharacterized protein); PHISCL_05651 (GTP-binding protein); PHISCL_04024 (Uncharacterized protein); PHISCL_06798 (Ras family GTPase Rab4b); PHISCL_01569 (GTPase-activating protein GYP7); PHISCL_00330 (Uncharacterized protein); PHISCL_01599 (GTP-binding protein Ypt1); PHISCL_00331 (Geranylgeranyl transferase type-2 subunit beta) -> RAB geranylgeranylation
PHISCL_06609 (Rab GDP dissociation inhibitor); PHISCL_09379 (Uncharacterized protein); PHISCL_05651 (GTP-binding protein); PHISCL_04024 (Uncharacterized protein); PHISCL_01599 (GTP-binding protein Ypt1) -> GDP dissociation inhibitor, and Ras family
PHISCL_09936 (GTP-binding protein); PHISCL_08128 (Uncharacterized protein); PHISCL_06111 (GTPase-activating protein); PHISCL_05871 (Uncharacterized protein); PHISCL_03798 (VPS9 domain protein); PHISCL_07227 (TBC domain protein) -> Vacuolar protein sorting-associated protein 9-like, and Domain in Tre-2, BUB2p, and Cdc16p. Probable Rab-GAPs.
PHISCL_09904 (Pep3_Vps18 domain-containing protein); PHISCL_08789 (Probable vacuolar protein sorting-associated protein 16 homolog); PHISCL_07943 (Vacuolar assembly protein); PHISCL_06882 (Uncharacterized protein); PHISCL_05447 (Vps8 domain-containing protein); PHISCL_06199 (SWIRM domain protein); PHISCL_04960 (Gtp-binding protein); PHISCL_04841 (Gtp-binding protein); PHISCL_03965 (Uncharacterized protein); PHISCL_03964 (Uncharacterized protein); PHISCL_03682 (E3 ubiquitin-protein ligase PEP5); PHISCL_08211 (CNH domain-containing protein); PHISCL_01335 (Uncharacterized protein); PHISCL_04733 (Vacuolar protein sorting-associated protein); PHISCL_06205 (Vacuolar segregation protein); PHISCL_03713 (Uncharacterized protein); PHISCL_00464 (Vacuolar morphogenesis protein AvaB); PHISCL_03138 (Uncharacterized protein) -> HOPS complex, and phosphatidylinositol-5-phosphate binding
PHISCL_09904 (Pep3_Vps18 domain-containing protein); PHISCL_08789 (Probable vacuolar protein sorting-associated protein 16 homolog); PHISCL_07943 (Vacuolar assembly protein); PHISCL_05447 (Vps8 domain-containing protein); PHISCL_06199 (SWIRM domain protein); PHISCL_04960 (Gtp-binding protein); PHISCL_03965 (Uncharacterized protein); PHISCL_03964 (Uncharacterized protein); PHISCL_03682 (E3 ubiquitin-protein ligase PEP5); PHISCL_08211 (CNH domain-containing protein); PHISCL_01335 (Uncharacterized protein); PHISCL_00464 (Vacuolar morphogenesis protein AvaB); PHISCL_03138 (Uncharacterized protein) -> HOPS complex, and phosphatidylinositol-5-phosphate binding
PHISCL_10226 (TRAF-type zinc finger); PHISCL_08821 (Uncharacterized protein); PHISCL_09312 (Cell wall); PHISCL_08300 (Eukaryotic mitochondrial regulator protein); PHISCL_10369 (Alternative oxidase); PHISCL_06480 (Guanine nucleotide exchange factor); PHISCL_08088 (MHYT domain signaling protein); PHISCL_08035 (Fasciclin domain family protein); PHISCL_06508 (Uncharacterized protein); PHISCL_09665 (Alternative oxidase); PHISCL_04014 (F-box domain protein); PHISCL_03553 (STYKc); PHISCL_03651 (STYKc); PHISCL_08400 (SH3 domain protein); PHISCL_02973 (Polysaccharide deacetylase NodB); PHISCL_02913 (Uncharacterized protein); PHISCL_03679 (Chitin deacetylase); PHISCL_02189 (Polysaccharide deacetylase family protein); PHISCL_01951 (Uncharacterized protein); PHISCL_02443 (STYKc); PHISCL_01603 (Uncharacterized protein); PHISCL_01921 (NACHT domain protein); PHISCL_05894 (STYKc); PHISCL_00440 (STYKc); PHISCL_06555 (3-hydroxyacyl-CoA dehydrogenase protein-domain protein); PHISCL_00419 (Uncharacterized protein); PHISCL_00457 (DUF5353 domain-containing protein); PHISCL_06354 (CDT1_C domain-containing protein); PHISCL_01682 (Uncharacterized protein); PHISCL_02875 (AT DNA binding protein); PHISCL_01432 (Uncharacterized protein); PHISCL_03063 (Uncharacterized protein); PHISCL_02930 (MARVEL domain-containing protein); PHISCL_02606 (Uncharacterized protein); PHISCL_01633 (Uncharacterized protein); PHISCL_01534 (Uncharacterized protein); PHISCL_00840 (Uncharacterized protein); PHISCL_00281 (Conserved leucine-rich repeat protein) -> Mixed, incl. Protein tyrosine phosphatase activity, and Serine-threonine/tyrosine-protein kinase, catalytic domain
PHISCL_09904 (Pep3_Vps18 domain-containing protein); PHISCL_08789 (Probable vacuolar protein sorting-associated protein 16 homolog); PHISCL_06199 (SWIRM domain protein); PHISCL_03682 (E3 ubiquitin-protein ligase PEP5); PHISCL_00464 (Vacuolar morphogenesis protein AvaB) -> HOPS complex
PHISCL_10226 (TRAF-type zinc finger); PHISCL_09312 (Cell wall); PHISCL_08300 (Eukaryotic mitochondrial regulator protein); PHISCL_10369 (Alternative oxidase); PHISCL_06480 (Guanine nucleotide exchange factor); PHISCL_08088 (MHYT domain signaling protein); PHISCL_08035 (Fasciclin domain family protein); PHISCL_06508 (Uncharacterized protein); PHISCL_09665 (Alternative oxidase); PHISCL_04014 (F-box domain protein); PHISCL_03553 (STYKc); PHISCL_03651 (STYKc); PHISCL_08400 (SH3 domain protein); PHISCL_02973 (Polysaccharide deacetylase NodB); PHISCL_03679 (Chitin deacetylase); PHISCL_02189 (Polysaccharide deacetylase family protein); PHISCL_01951 (Uncharacterized protein); PHISCL_02443 (STYKc); PHISCL_01603 (Uncharacterized protein); PHISCL_05894 (STYKc); PHISCL_00440 (STYKc); PHISCL_06555 (3-hydroxyacyl-CoA dehydrogenase protein-domain protein); PHISCL_00419 (Uncharacterized protein); PHISCL_00457 (DUF5353 domain-containing protein); PHISCL_01682 (Uncharacterized protein); PHISCL_02875 (AT DNA binding protein); PHISCL_01432 (Uncharacterized protein); PHISCL_03063 (Uncharacterized protein); PHISCL_02606 (Uncharacterized protein); PHISCL_01633 (Uncharacterized protein); PHISCL_00840 (Uncharacterized protein); PHISCL_00281 (Conserved leucine-rich repeat protein) -> Mixed, incl. Protein tyrosine phosphatase activity, and Serine-threonine/tyrosine-protein kinase, catalytic domain
